Organism: Solanum lycopersicum
Source: MapMan bin assignment (MapMan store resource 539)

Genes assigned to this bin (1):
- Solyc06g084360

MapMan bin: Protein homeostasis > ubiquitin-proteasome system > membrane-associated protein degradation > chloroplast-associated protein degradation (CHLORAD) > E3 ubiquitin protein ligase (SP1)
Identifier: 19.2.4.3.1
Parent bin: Protein homeostasis > ubiquitin-proteasome system > membrane-associated protein degradation > chloroplast-associated protein degradation (CHLORAD)
